Glutamate biosynthesis IV

Organism: Oryza brachyantha
Source: Plant Reactome R-OBR-1119535; GO: L-glutamate biosynthetic process (GO:0097054)

Inferred computationally, by protein orthology, from the curated rice pathway; names of forms and residue numbers follow that pathway's proteins.

Part of: Amino acid biosynthesis

Steps:

1. glutamate synthesis (NADH dependent) plastidic
NADH + H+ + L-Gln + 2OG → NAD+ + 2 L-Glu
Location: plastid stroma
Catalyst: glutamate synthase (NADH), glutamate synthase (NADH) activity (EC 1.4.1.14)
Where:
  L-Gln = L-glutamine zwitterion
  2OG = 2-oxoglutarate(2-)
  L-Glu = L-glutamate(1-)
  glutamate synthase (NADH) = any of OB01G35870, OB05G32790
Follows, from another pathway: Formation of L-Gln from L-Glu in cytosol (in Glutamine biosynthesis I)

Participating genes (2): OB01G35870, OB05G32790